A KEGG organism pathway
Organism: Aerococcus mictus (Prokaryotes > Bacteria > Bacilli > Aerococcus)
Derived from the reference map by orthology, which does not show that the pathway is active here.

Reaction sequence 1:
1) L-Aspartate => 4-Phospho-L-aspartate. ATP + L-Aspartate <=> ADP + 4-Phospho-L-aspartate (R00480, EC 2.7.2.4). Catalysed by aspartate kinase: DBT49_0004600.
2) 4-Phospho-L-aspartate => L-Aspartate 4-semialdehyde. L-Aspartate 4-semialdehyde + Orthophosphate + NADP+ <=> 4-Phospho-L-aspartate + NADPH + H+ (R02291, EC 1.2.1.11). Catalysed by aspartate-semialdehyde dehydrogenase: DBT49_0002680.
3) L-Aspartate 4-semialdehyde <=> L-Homoserine. L-Homoserine + NAD+ <=> L-Aspartate 4-semialdehyde + NADH + H+ (R01773, EC 1.1.1.3). Catalysed by homoserine dehydrogenase: DBT49_0003330. Alternatively: L-Homoserine + NADP+ <=> L-Aspartate 4-semialdehyde + NADPH + H+ (R01775, EC 1.1.1.3). Catalysed by homoserine dehydrogenase: DBT49_0003330.
4) L-Homoserine => O-Phospho-L-homoserine. ATP + L-Homoserine <=> ADP + O-Phospho-L-homoserine (R01771, EC 2.7.1.39). Catalysed by homoserine kinase: thrB (DBT49_0003335).
5) O-Phospho-L-homoserine => L-Threonine. O-Phospho-L-homoserine + H2O <=> L-Threonine + Orthophosphate (R01466, EC 4.2.3.1). Catalysed by threonine synthase: thrC (DBT49_0002530).

Reaction sequence 2 (genes listed for only part of it):
1) 3-Phospho-D-glycerate <=> 3-Phosphonooxypyruvate. 3-Phospho-D-glycerate + NAD+ <=> 3-Phosphonooxypyruvate + NADH + H+ (R01513, EC 1.1.1.95). Catalysed by D-3-phosphoglycerate dehydrogenase / 2-oxoglutarate reductase: DBT49_0004295.
2) 3-Phosphonooxypyruvate <=> O-Phospho-L-serine. O-Phospho-L-serine + 2-Oxoglutarate <=> 3-Phosphonooxypyruvate + L-Glutamate (R04173, EC 2.6.1.52). Catalysed by phosphoserine aminotransferase: serC (DBT49_0004290).
3) O-Phospho-L-serine => L-Serine. Reaction R00582. No gene is listed for this step.

Further reactions:
  Glycine <=> L-Serine. 5,10-Methylenetetrahydrofolate + Glycine + H2O <=> Tetrahydrofolate + L-Serine (R00945, EC 2.1.2.1). Catalysed by glycine hydroxymethyltransferase: glyA (DBT49_0004415).
  Dihydrolipoylprotein => Lipoylprotein. Dihydrolipoylprotein + NAD+ <=> Lipoylprotein + NADH + H+ (R03815, EC 1.8.1.4). Catalysed by dihydrolipoyl dehydrogenase: lpdA (DBT49_0002560), DBT49_0002925, lpdA (DBT49_0009695).
  L-Serine => L-Tryptophan. L-Serine + Indoleglycerol phosphate <=> L-Tryptophan + D-Glyceraldehyde 3-phosphate + H2O (R02722, EC 4.2.1.20). Catalysed by tryptophan synthase alpha chain: trpA (DBT49_0000840); tryptophan synthase beta chain: trpB (DBT49_0000195), trpB (DBT49_0000845).
  2-Phospho-D-glycerate <=> 3-Phospho-D-glycerate (R01518, EC 5.4.2.11). Catalysed by 2,3-bisphosphoglycerate-dependent phosphoglycerate mutase: DBT49_0006710, gpmA (DBT49_0006715).

Other genes on the map:
  DBT49_0005965: glycine cleavage system H protein [K02437]

Compounds on the reference map, across all species:
CO2; Ammonia; Pyruvate; Glycine; Glyoxylate; L-Aspartate; L-Serine; L-Tryptophan; L-Cysteine; Tetrahydrofolate; 2-Oxobutanoate; Choline; 5,10-Methylenetetrahydrofolate; Hydroxypyruvate; L-Threonine; 3-Phospho-D-glycerate; Sarcosine; D-Glycerate; L-Homoserine; Creatine; 5-Aminolevulinate; L-Aspartate 4-semialdehyde; Methylglyoxal; Betaine aldehyde; Guanidinoacetate; 2-Phospho-D-glycerate; Betaine; D-Serine; 1,3-Diaminopropane; O-Phospho-L-serine; N,N-Dimethylglycine; O-Phospho-L-homoserine; [Protein]-S8-aminomethyldihydrolipoyllysine; Aminoacetone; Lipoylprotein; L-Cystathionine; Phosphatidylserine; Dihydrolipoylprotein; 4-Phospho-L-aspartate; (R)-1-Aminopropan-2-ol; 3-Phosphonooxypyruvate; L-2,4-Diaminobutanoate; L-2-Amino-3-oxobutanoic acid; L-Allothreonine; Ectoine; N(gamma)-Acetyldiaminobutyrate; 5-Hydroxyectoine; N(alpha)-Acetyl-L-2,4-diaminobutyrate

The pathway described above: Glycine, serine and threonine metabolism - Aerococcus mictus
KEGG pathway amit00260
Class: Metabolism > Amino acid metabolism

Serine is derived from 3-phospho-D-glycerate, an intermediate of glycolysis, and glycine is derived from serine. Threonine is an essential amino acid, which animals cannot synthesize. In bacteria and plants, threonine is derived from aspartate.

Modules complete in this genome:
  Threonine biosynthesis, aspartate => homoserine => threonine (M00018)

Related pathways:
  Glycolysis / Gluconeogenesis; Citrate cycle (TCA cycle); Purine metabolism; Alanine, aspartate and glutamate metabolism; Cysteine and methionine metabolism; Valine, leucine and isoleucine biosynthesis; Lysine biosynthesis; Arginine and proline metabolism; Cyanoamino acid metabolism; D-Amino acid metabolism; Glycerophospholipid metabolism; Pyruvate metabolism; Glyoxylate and dicarboxylate metabolism; Propanoate metabolism; Methane metabolism; Porphyrin metabolism; Sulfur metabolism
